# Coenzyme metabolism > iron-sulfur cluster assembly machinery > mitochondrial ISC system > assembly phase > adrenodoxin oxidoreductase

Organism: Vanilla planifolia
Source: MapMan bin assignment (PLAZA 5.0)

Genes assigned to this bin (1):
- HPP92_003926

Identifier: 7.11.2.1.6
Parent bin: Coenzyme metabolism > iron-sulfur cluster assembly machinery > mitochondrial ISC system > assembly phase
